# Protein translocation > chloroplast > inner envelope TIC translocation system > TIC-20 complex > component Tic20-I/IV

Organism: Davidia involucrata
Source: MapMan bin assignment (PLAZA 5.0)

Genes assigned to this bin (2):
- Dinv22129
- Dinv37403

Identifier: 23.1.3.1.1
Parent bin: Protein translocation > chloroplast > inner envelope TIC translocation system > TIC-20 complex
